L-lysine biosynthesis via AAA pathway in Bellilinea caldifistulae

Class: Amino-acid biosynthesis. Proteins placed by automatic annotation (unreviewed entries).

Sub-pathway: L-lysine from L-alpha-aminoadipate (Thermus route)
Step 2 of 5: [amino-group carrier protein]-L-2-aminoadipate 6-kinase (EC 2.7.2.17). Genes: lysZ (AC812_05410, A0A0N8GN03)
  [amino-group carrier protein]-C-terminal-N-(1,4-dicarboxybutan-1-yl)-L-glutamine + ATP = [amino-group carrier protein]-C-terminal-N-(1-carboxy-5-phosphooxy-5-oxopentan-1-yl)-L-glutamine + ADP [RHEA:41944]
Step 3 of 5: [amino-group carrier protein]-6-phospho-L-2-aminoadipate reductase (EC 1.2.1.103). Genes: lysY (AC812_05405, A0A0P6XTX7)
  [amino-group carrier protein]-C-terminal-N-(1-carboxy-5-oxopentan-1-yl)-L-glutamine + phosphate + NADP(+) = [amino-group carrier protein]-C-terminal-N-(1-carboxy-5-phosphooxy-5-oxopentan-1-yl)-L-glutamine + NADPH + H(+) [RHEA:41948]
Step 4 of 5: [amino group carrier protein]-gamma-(L-lysyl)-L-glutamate aminotransferase (EC 2.6.1.118). Genes: lysJ (AC812_05415, A0A0P6Y574)
  [amino-group carrier protein]-C-terminal-gamma-(L-lysyl)-L-glutamate + 2-oxoglutarate = [amino-group carrier protein]-C-terminal-N-(1-carboxy-5-oxopentan-1-yl)-L-glutamine + L-glutamate [RHEA:41952]
Step 5 of 5: [amino group carrier protein]-lysine hydrolase (EC 3.5.1.130). Genes: lysK (AC812_05420, A0A0P6X910)
  [amino-group carrier protein]-C-terminal-gamma-(L-lysyl)-L-glutamate + H2O = [amino-group carrier protein]-C-terminal-L-glutamate + L-lysine [RHEA:48684]
